MapMan bin: Photosynthesis > photophosphorylation > photosystem II > PS-II complex > component PsbJ
Species: Setaria italica
Database: MapMan bin assignment (PLAZA 5.0)
Identifier: 1.1.1.2.4
Parent bin: Photosynthesis > photophosphorylation > photosystem II > PS-II complex

Genes assigned to this bin (2):
- Seita.J013100
- Seita.J021500
